Organism: Anthoceros agrestis
Source: MapMan bin assignment (PLAZA 5.0)

Genes assigned to this bin (2):
- AagrBONN_evm.TU.Sc2ySwM_340.331
- AagrBONN_evm.TU.Sc2ySwM_340.327

MapMan bin: Polyamine metabolism > putrescine biosynthesis > cytosolic pathway > ornithine decarboxylase
Identifier: 8.1.2.1
Parent bin: Polyamine metabolism > putrescine biosynthesis > cytosolic pathway
